Organism: Ceratophyllum demersum
Source: MapMan bin assignment (PLAZA 5.0)

Genes assigned to this bin (1):
- CDE10G0108

MapMan bin: Multi-process regulation > RAM (Regulation of Ace2 and Morphogenesis) signalling > protein kinase component (SIK1)
Identifier: 27.12.3
Parent bin: Multi-process regulation > RAM (Regulation of Ace2 and Morphogenesis) signalling
